Hopanoid biosynthesis in Massilia forsythiae

Class: Secondary metabolite biosynthesis. Proteins placed by automatic annotation (unreviewed entries).

Other members. Genes: shc (HH212_18840, A0A7Z2ZTS3)
